# Glg1
Organism: Rattus norvegicus
Protein name: Golgi apparatus protein 1

Ligands in cell-cell communication lists:
1. Fgf18 (Fibroblast growth factor 18): listed by ConnectomeDB2025; inferred from the human pair; PMID 20023171
2. Sele (E-selectin): listed by ConnectomeDB2025; inferred from the human pair; PMID 11404363